Ribosome 50S subunit in Wigglesworthia glossinidia endosymbiont of Glossina morsitans

Genome GCF_000247565.1 (Gammaproteobacteria); 33 of 33 orthologous groups present.

- RplA, Ribosomal protein L1 (COG0081): WIGMOR_RS01165 (WP_014354017.1, 234 aa)
- RplB, Ribosomal protein L2 (COG0090): WIGMOR_RS01020 (WP_014353989.1, 276 aa)
- RplC, Ribosomal protein L3 (COG0087): WIGMOR_RS01035 (WP_014353992.1, 218 aa)
- RplD, Ribosomal protein L4 (COG0088): WIGMOR_RS01030 (WP_014353991.1, 201 aa)
- RplE, Ribosomal protein L5 (COG0094): WIGMOR_RS00975 (WP_014353980.1, 178 aa)
- RplF, Ribosomal protein L6P/L9E (COG0097): WIGMOR_RS00960 (WP_014353977.1, 179 aa)
- RplI, Ribosomal protein L9 (COG0359): WIGMOR_RS02610 (WP_014354277.1, 150 aa)
- RplJ, Ribosomal protein L10 (COG0244): WIGMOR_RS01160 (WP_014354016.1, 165 aa)
- RplK, Ribosomal protein L11 (COG0080): WIGMOR_RS01170 (WP_014354018.1, 142 aa)
- RplL, Ribosomal protein L7/L12 (COG0222): WIGMOR_RS01155 (WP_014354015.1, 123 aa)
- RplM, Ribosomal protein L13 (COG0102): WIGMOR_RS03245 (WP_014354394.1, 141 aa)
- RplN, Ribosomal protein L14 (COG0093): WIGMOR_RS00985 (WP_014353982.1, 123 aa)
- RplO, Ribosomal protein L15 (COG0200): WIGMOR_RS00940 (WP_014353973.1, 144 aa)
- RplP, Ribosomal protein L16/L10AE (COG0197): WIGMOR_RS01000 (WP_014353985.1, 136 aa)
- RplQ, Ribosomal protein L17 (COG0203): WIGMOR_RS00905 (WP_014353966.1, 122 aa)
- RplR, Ribosomal protein L18 (COG0256): WIGMOR_RS00955 (WP_014353976.1, 117 aa)
- RplS, Ribosomal protein L19 (COG0335): WIGMOR_RS02660 (WP_014354287.1, 114 aa)
- RplT, Ribosomal protein L20 (COG0292): WIGMOR_RS00445 (WP_014353887.1, 117 aa)
- RplU, Ribosomal protein L21 (COG0261): WIGMOR_RS01405 (WP_014354059.1, 103 aa)
- RplV, Ribosomal protein L22 (COG0091): WIGMOR_RS01010 (WP_014353987.1, 112 aa)
- RplW, Ribosomal protein L23 (COG0089): WIGMOR_RS01025 (WP_014353990.1, 100 aa)
- RplX, Ribosomal protein L24 (COG0198): WIGMOR_RS00980 (WP_014353981.1, 104 aa)
- RplY, Ribosomal protein L25 (general stress protein Ctc) (COG1825): WIGMOR_RS03320 (WP_014354407.1, 96 aa)
- RpmA, Ribosomal protein L27 (COG0211): WIGMOR_RS01410 (WP_014354060.1, 85 aa)
- RpmB, Ribosomal protein L28 (COG0227): WIGMOR_RS01810 (WP_014354134.1, 84 aa)
- RpmC, Ribosomal protein L29 (COG0255): WIGMOR_RS00995 (WP_014353984.1, 64 aa)
- RpmD, Ribosomal protein L30/L7E (COG1841): WIGMOR_RS00945 (WP_014353974.1, 59 aa)
- RpmE, Ribosomal protein L31 (COG0254): WIGMOR_RS02515 (WP_014354260.1, 71 aa)
- RpmF, Ribosomal protein L32 (COG0333): WIGMOR_RS00475 (WP_014353893.1, 65 aa)
- RpmG, Ribosomal protein L33 (COG0267): WIGMOR_RS01805 (WP_014354133.1, 55 aa)
- RpmH, Ribosomal protein L34 (COG0230): WIGMOR_RS00080 (WP_014353817.1, 45 aa)
- RpmI, Ribosomal protein L35 (COG0291): WIGMOR_RS00440 (WP_014353886.1, 65 aa)
- RpmJ, Ribosomal protein L36 (COG0257): WIGMOR_RS00930 (WP_014353971.1, 38 aa)
